1852367.3 (emmamglass/ProbioticsAndWomensHealth): Fatty acid elongation
Organism: Ihubacter massiliensis
13 reactions and 6 genes.
The model file names no subsystems; reactions are grouped by the subsystem or pathway that their identifiers have in BiGG, VMH, KEGG or MetaCyc, so a group may be only a fragment of its pathway.
Gene identifiers with a prefix, such as dex:HWD60_13890, appear to be sequence matches in KEGG and can belong to other species.

- (S)-Hydroxyoctanoyl-CoA <-> (2E)-Octenoyl-CoA + H2O in the cytosol. Enoyl-Coa Hydratase (C8:0) (EC 4.2.1.17, 4.2.1.74), encoded by dex:HWD60_13890 or gmc:GY4MC1_1489.
- (S)-Hydroxyhexanoyl-CoA <-> (2E)-Hexenoyl-CoA + H2O in the cytosol. Enoyl-Coa Hydratase (C6:0) (EC 4.2.1.-, 4.2.1.17, 4.2.1.74), encoded by dex:HWD60_13890 or gmc:GY4MC1_1489.
- (S)-3-Hydroxytetradecanoyl-CoA <-> (2E)-Tetradecenoyl-CoA + H2O in the cytosol. Enoyl-Coa Hydratase (C14:0) (EC 4.2.1.17, 4.2.1.74), encoded by dex:HWD60_13890 or gmc:GY4MC1_1489.
- (S)-3-Hydroxydodecanoyl-CoA <-> (2E)-Dodecenoyl-CoA + H2O in the cytosol. Enoyl-Coa Hydratase (C12:0) (EC 4.2.1.17, 4.2.1.74), encoded by dex:HWD60_13890 or gmc:GY4MC1_1489.
- (S)-Hydroxydecanoyl-CoA <-> (2E)-Decenoyl-CoA + H2O in the cytosol. Enoyl-Coa Hydratase (C10:0) (EC 4.2.1.17, 4.2.1.74), encoded by dex:HWD60_13890 or gmc:GY4MC1_1489.
- (S)-3-Hydroxyacyl-CoA <-> trans-2-Enoyl-CoA + H2O in the cytosol. (3S)-3-Hydroxyacyl-CoA hydro-lyase (EC 4.2.1.-, 4.2.1.134, 4.2.1.17), encoded by dex:HWD60_13890.
- (S)-3-Hydroxyhexadecanoyl-CoA <-> (2E)-Hexadecenoyl-CoA + H2O in the cytosol. Enoyl-Coa Hydratase (C16:0) (EC 4.2.1.17, 4.2.1.74), encoded by dex:HWD60_13890 or gmc:GY4MC1_1489.
- 3-Oxododecanoyl-CoA + CoA <-> Decanoyl-CoA + Acetyl-CoA in the cytosol. 3-ketoacyl-CoA thiolase (EC 2.3.1.16), encoded by cct:CC1_14970 or amij:EQM06_12630.
- Acetyl-CoA + Butyryl-CoA <-> 3-Oxohexanoyl-CoA + CoA in the cytosol. Acetyl-Coa C-Acyltransferase, Putative / 3-Ketoacyl-Coa Thiolase, Putative (EC 2.3.1.16, 2.3.1.9), encoded by abut:Ami103574_15495 or bts:Btus_3242 or cct:CC1_14970 or amij:EQM06_12630.
- 3-Oxopalmitoyl-CoA + CoA <-> Myristoyl-CoA + Acetyl-CoA in the cytosol. 3-ketoacyl-CoA thiolase (EC 2.3.1.155, 2.3.1.16), encoded by cct:CC1_14970 or amij:EQM06_12630.
- Acetyl-CoA + Hexanoyl-CoA <-> 3-Oxooctanoyl-CoA + CoA in the cytosol. Acetyl-Coa C-Acyltransferase, Putative / 3-Ketoacyl-Coa Thiolase, Putative (EC 2.3.1.16), encoded by cct:CC1_14970 or amij:EQM06_12630.
- 3-Oxotetradecanoyl-CoA + CoA <-> Lauroyl-CoA + Acetyl-CoA in the cytosol. 3-ketoacyl-CoA thiolase (EC 2.3.1.16), encoded by cct:CC1_14970 or amij:EQM06_12630.
- 3-Oxodecanoyl-CoA + CoA <-> Octanoyl-CoA + Acetyl-CoA in the cytosol. 3-ketoacyl-CoA thiolase (EC 2.3.1.16), encoded by cct:CC1_14970 or amij:EQM06_12630.